Organism: Physcomitrium patens
Source: MapMan bin assignment (MapMan store resource 542)

Genes assigned to this bin (11):
pp3c13_21460v3.1, pp3c1_1870v3.1, pp3c20_5710v3.1, pp3c23_19060v3.1, pp3c3_3140v3.1, pp3c3_3160v3.1, pp3c6_24490v3.1, pp3c7_16600v3.1, pp3c7_16660v3.1, pp3c8_1960v3.1, pp3s34_300v3.1

MapMan bin: Enzyme classification > EC_4 lyases > EC_4.2 carbon-oxygen lyase
Identifier: 50.4.2
Parent bin: Enzyme classification > EC_4 lyases
